L-arginine biosynthesis in Roseivirga ehrenbergii

Class: Amino-acid biosynthesis. Proteins placed by automatic annotation (unreviewed entries).

Sub-pathway: N(2)-acetyl-L-ornithine from L-glutamate
Step 2 of 4: acetylglutamate kinase (EC 2.7.2.8). Genes: argB (MB14_14615, A0A150XR00)
  N-acetyl-L-glutamate + ATP = N-acetyl-L-glutamyl 5-phosphate + ADP [RHEA:14629]
Step 3 of 4: N-acetyl-gamma-glutamyl-phosphate reductase (EC 1.2.1.38). Genes: argC (MB14_14600, A0A150XQI1)
  N-acetyl-L-glutamate 5-semialdehyde + phosphate + NADP(+) = N-acetyl-L-glutamyl 5-phosphate + NADPH + H(+) [RHEA:21588]

Sub-pathway: carbamoyl phosphate from bicarbonate
Step 1 of 1: carbamoyl-phosphate synthase (glutamine-hydrolyzing) (EC 6.3.5.5). Genes: carA (MB14_16035, A0A150XPM1)
  hydrogencarbonate + L-glutamine + 2 ATP + H2O = carbamoyl phosphate + L-glutamate + 2 ADP + phosphate + 2 H(+) [RHEA:18633]
  L-glutamine + H2O = L-glutamate + NH4(+) [RHEA:15889]

Sub-pathway: L-arginine from L-ornithine and carbamoyl phosphate
Step 3 of 3: argininosuccinate lyase (EC 4.3.2.1). Genes: argH (MB14_12675, A0A150XRX0)
  2-(N(omega)-L-arginino)succinate = fumarate + L-arginine [RHEA:24020]

Not placed at a step:
Member: N-succinylornithine carbamoyltransferase (EC 2.1.3.11). Genes: argF' (MB14_14610, A0A150XQP0)
  N(2)-succinyl-L-ornithine + carbamoyl phosphate = N(2)-succinyl-L-citrulline + phosphate + H(+) [RHEA:25884]
Other members. Genes: MB14_14595 (A0A150XQW1)
